Polypeptide chain elongation in Mitosporidium daphniae

Class: Protein biosynthesis. Proteins placed by automatic annotation (unreviewed entries).

Other members. Genes: MEF1 (DI09_126p70, A0A098VV02)
